UDP-N-acetyl-alpha-D-glucosamine biosynthesis in Cellulomonas composti

Class: Nucleotide-sugar biosynthesis. Proteins placed by automatic annotation (unreviewed entries).

Sub-pathway: UDP-N-acetyl-alpha-D-glucosamine from N-acetyl-alpha-D-glucosamine 1-phosphate
Step 1 of 1: UDP-N-acetylglucosamine diphosphorylase (EC 2.7.7.23); glucosamine-1-phosphate N-acetyltransferase (EC 2.3.1.157). Genes: glmU (CCO02nite_16420, A0A511JAJ4)
  N-acetyl-alpha-D-glucosamine 1-phosphate + UTP + H(+) = UDP-N-acetyl-alpha-D-glucosamine + diphosphate [RHEA:13509]
  alpha-D-glucosamine 1-phosphate + acetyl-CoA = N-acetyl-alpha-D-glucosamine 1-phosphate + CoA + H(+) [RHEA:13725]
